One subsystem of EMBL GEMs Methylosinus trichosporium OB3b, a genome-scale metabolic model of Methylosinus trichosporium OB3b: 11 reactions and 14 genes.
The model file names no subsystems; reactions are grouped by the subsystem or pathway that their identifiers have in BiGG, VMH, KEGG or MetaCyc, so a group may be only a fragment of its pathway.

1. N-Formyl-L-glutamate amidohydrolase, EC 3.5.1.68
   H2O + N-Formyl-L-glutamate -> Formate + L-Glutamate + 2 H+  (cytosol)
   Genes: WP_003610917.1

2. Histidinol-phosphate transaminase, EC 2.6.1.9
   L-Glutamate + 3-(Imidazol-4-yl)-2-oxopropyl phosphate -> 2-Oxoglutarate + L-Histidinol phosphate  (cytosol)
   Genes: WP_004448240.1

3. Histidinol-phosphatase, EC 3.1.3.15
   H2O + L-Histidinol phosphate -> L-Histidinol + Phosphate  (cytosol)
   Genes: WP_003610866.1

4. Histidinol dehydrogenase, EC 1.1.1.23
   H2O + L-Histidinol + 2 Nicotinamide adenine dinucleotide -> 3 H+ + L-Histidine + 2 Nicotinamide adenine dinucleotide - reduced  (cytosol)
   Genes: WP_003611160.1

5. Phosphoribosylpyrophosphate synthetase, EC 2.7.6.1
   ATP + Alpha-D-Ribose 5-phosphate <-> AMP + H+ + 5-Phospho-alpha-D-ribose 1-diphosphate  (cytosol)
   Genes: WP_003612009.1 or WP_003612270.1

6. ATP phosphoribosyltransferase, EC 2.4.2.17
   ATP + 5-Phospho-alpha-D-ribose 1-diphosphate -> Diphosphate + 1-(5-Phosphoribosyl)-ATP  (cytosol)
   Genes: WP_024749335.1

7. Phosphoribosyl-ATP pyrophosphatase, EC 3.6.1.31
   H2O + 1-(5-Phosphoribosyl)-ATP -> H+ + Diphosphate + 1-(5-Phosphoribosyl)-AMP  (cytosol)
   Genes: WP_003611135.1

8. Phosphoribosyl-AMP cyclohydrolase, EC 3.5.4.19
   H2O + 1-(5-Phosphoribosyl)-AMP -> 1-(5-Phosphoribosyl)-5-[(5-phosphoribosylamino)methylideneamino]imidazole-4-carboxamide  (cytosol)
   Genes: WP_003609457.1 or WP_003611135.1

9. 1-(5-phosphoribosyl)-5-[(5-phosphoribosylamino)methylideneamino)imidazole-4-carboxamide isomerase, EC 5.3.1.16
   1-(5-Phosphoribosyl)-5-[(5-phosphoribosylamino)methylideneamino]imidazole-4-carboxamide <-> 5-[(5-phospho-1-deoxyribulos-1-ylamino)methylideneamino]-1-(5-phosphoribosyl)imidazole-4-carboxamide  (cytosol)
   Genes: WP_003608963.1 or WP_003611139.1

10. Imidazole-glycerol-3-phosphate synthase, EC 4.1.3.-
   L-Glutamine + 5-[(5-phospho-1-deoxyribulos-1-ylamino)methylideneamino]-1-(5-phosphoribosyl)imidazole-4-carboxamide -> 5-Amino-1-(5-Phospho-D-ribosyl)imidazole-4-carboxamide + D-erythro-1-(Imidazol-4-yl)glycerol 3-phosphate + L-Glutamate + H+  (cytosol)
   Genes: WP_003611136.1 and WP_003611140.1

11. Imidazoleglycerol-phosphate dehydratase, EC 4.2.1.19
   D-erythro-1-(Imidazol-4-yl)glycerol 3-phosphate -> H2O + 3-(Imidazol-4-yl)-2-oxopropyl phosphate  (cytosol)
   Genes: WP_003611144.1

Subsystem: Histidine metabolism